# Chromatin organisation > nucleosome remodeling > SWR1 chromatin remodeling complex

Organism: Lotus japonicus
Source: MapMan bin assignment (PLAZA 5.0)

Chromatin organisation > nucleosome remodeling > SWR1 chromatin remodeling complex > ATPase component PIE1 (1):
Lj5g0023468

Chromatin organisation > nucleosome remodeling > SWR1 chromatin remodeling complex > component SWC2 (1):
Lj4g0013326

Chromatin organisation > nucleosome remodeling > SWR1 chromatin remodeling complex > component SWC6 (1):
- Lj6g0005877

Chromatin organisation > nucleosome remodeling > SWR1 chromatin remodeling complex > helicase component RVB (4):
- Lj1g0022809
- Lj4g0002833
- Lj6g0016700
- LjContig00081g0024923

Chromatin organisation > nucleosome remodeling > SWR1 chromatin remodeling complex > methylation reader component MBD9 (1):
Lj2g0012220

Chromatin organisation > nucleosome remodeling > SWR1 chromatin remodeling complex > SWR1/NuA4-complexes shared module (6):
- Lj1g0001654
- Lj1g0004326
- Lj2g0002663
- Lj2g0020115
- Lj3g0003371
- Lj5g0012537

Identifier: 12.4.4
Parent bin: Chromatin organisation > nucleosome remodeling
Child terms with annotated genes: Chromatin organisation > nucleosome remodeling > SWR1 chromatin remodeling complex > ATPase component PIE1 (1); Chromatin organisation > nucleosome remodeling > SWR1 chromatin remodeling complex > component SWC2 (1); Chromatin organisation > nucleosome remodeling > SWR1 chromatin remodeling complex > component SWC6 (1); Chromatin organisation > nucleosome remodeling > SWR1 chromatin remodeling complex > helicase component RVB (4); Chromatin organisation > nucleosome remodeling > SWR1 chromatin remodeling complex > methylation reader component MBD9 (1); Chromatin organisation > nucleosome remodeling > SWR1 chromatin remodeling complex > SWR1/NuA4-complexes shared module (6)
